Organism: Pollutimonas thiosulfatoxidans. Proteins placed by automatic annotation (unreviewed entries).

Member: anhydro-N-acetylmuramic acid kinase (EC 2.7.1.170). Genes: anmK (CKA81_10775, A0A410GD93)
  1,6-anhydro-N-acetyl-beta-muramate + ATP + H2O = N-acetyl-D-muramate 6-phosphate + ADP + H(+) [RHEA:24952]
Member: UDP-N-acetylmuramate L-alanyl-gamma-D-glutamyl-meso-2,6-diaminoheptanedioate ligase (EC 6.3.2.45). Genes: mpl (CKA81_10915, A0A410GDD6)
  UDP-N-acetyl-alpha-D-muramate + L-alanyl-gamma-D-glutamyl-meso-2,6-diaminopimelate + ATP = UDP-N-acetyl-alpha-D-muramoyl-L-alanyl-gamma-D-glutamyl-meso-2,6-diaminopimelate + ADP + phosphate + H(+) [RHEA:29563]
Other members. Genes: nagZ (CKA81_07070, A0A410GBG0)

Pathway: peptidoglycan recycling (cell wall biogenesis) in Pollutimonas thiosulfatoxidans.
